A KEGG organism pathway
Organism: Macrosteles quadrilineatus (aster leafhopper) (Eukaryotes > Animals > Insects > other Insecta)
Projected from a reference pathway through KEGG orthologs, so not all of it need apply to this organism.

## Interactions and regulation (reference wiring, genes placed by orthology)
- 129001457 [HGS]/129001499 [HGS] binds 128994408 [TSG101]/129004755 [TSG101].
- 128983389 [RAN]/128983509 [RAN]/128992564 [RAN] binds emb.
- 128994709 [CDK9]/128994990 [CDK9] phosphorylates Nelf-A group (Nelf-A, 128994324 [COBRA1], 128996771 [COBRA1], 128994369 [TH1L], 128994757 [TH1L], 128993921 [RDBP], 129004730 [RDBP]) and spt4/128993874 [SUPT5H]/129004786 [SUPT5H].

## Genes
- BicD (128996884): protein bicaudal [K18739]
- 129002660: deoxynucleoside triphosphate triphosphohydrolase SAMHD1-like [K22544; EC 3.1.5.-]
- 129004182: deoxynucleoside triphosphate triphosphohydrolase SAMHD1-like [K22544; EC 3.1.5.-]
- 128995896: putative peptidyl-prolyl cis-trans isomerase dodo [K09578; EC 5.2.1.8]
- Snr1 (128996465): SWI/SNF-related matrix-associated actin-dependent regulator of chromatin subfamily [K11648]
- 129004865: nuclear pore complex protein Nup153-like isoform X1 [K14296]
- 128988348: CREB-binding protein-like isoform X1 [K04498; EC 2.3.1.48]
- 128988721: CREB-binding protein-like isoform X1 [K04498; EC 2.3.1.48]
- Gcn5 (128991664): histone acetyltransferase KAT2A [K06062; EC 2.3.1.48]
- 128994709: cyclin-dependent kinase 9-like [K02211; EC 2.7.11.22, 2.7.11.23]
- 128994990: cyclin-dependent kinase 9-like [K02211; EC 2.7.11.22, 2.7.11.23]
- 128998055: cyclin-T-like [K15188]
- Su(Tpl) (129002141): RNA polymerase II elongation factor ELL [K15183]
- Nelf-A (128988659): negative elongation factor [K15179]
- 128994324: negative elongation factor B-like isoform X1 [K15180]
- 128996771: negative elongation factor B-like [K15180]
- 128994369: negative elongation factor D-like [K15181]
- 128994757: negative elongation factor D-like [K15181]
- 128993921: negative elongation factor E-like [K15182]
- 129004730: negative elongation factor E-like [K15182]
- spt4 (128982724): transcription elongation factor SPT4-A [K15171]
- 128993874: transcription elongation factor SPT5-like [K15172]
- 129004786: transcription elongation factor SPT5-like [K15172]
- emb (128985471): exportin-1 [K14290]
- 128983389: GTP-binding nuclear protein Ran [K07936]
- 128983509: GTP-binding nuclear protein Ran [K07936]
- 128992564: GTP-binding nuclear protein Ran [K07936]
- Fur2 (129001929): furin-like protease 2 [K01349; EC 3.4.21.75]
- 129002053: furin-like protease 1, isoforms 1/1-X/2 isoform X1 [K01349; EC 3.4.21.75]
- 129001457: hepatocyte growth factor-regulated tyrosine kinase substrate-like isoform X1 [K12182]
- 129001499: hepatocyte growth factor-regulated tyrosine kinase substrate-like isoform X1 [K12182]
- 128994408: tumor susceptibility gene 101 protein-like isoform X1 [K12183]
- 129004755: tumor susceptibility gene 101 protein-like isoform X1 [K12183]
- Vps20 (129005039): charged multivesicular body protein 6-A isoform X1 [K12195]
- 128997086: charged multivesicular body protein 4b-like [K12194]
- 128997215: charged multivesicular body protein 4b-like [K12194]
- ALiX (128998027): programmed cell death 6-interacting protein isoform X1 [K12200]
- Vps4 (128995315): vacuolar protein sorting-associated protein 4 [K12196]

Name of this pathway: Viral life cycle - HIV-1 - Macrosteles quadrilineatus (aster leafhopper)
KEGG pathway mqu03250
Class: Genetic Information Processing > Information processing in viruses
